Organism: Erigeron canadensis
Source: MapMan bin assignment (PLAZA 5.0)

Genes assigned to this bin (1):
- ECA240G3011

MapMan bin: Protein modification > lipidation > glycophosphatidylinositol (GPI) anchor addition > GPI transamidase complex > component PIG-U
Identifier: 18.3.4.2.4
Parent bin: Protein modification > lipidation > glycophosphatidylinositol (GPI) anchor addition > GPI transamidase complex
